# RNA biosynthesis > DNA-dependent RNA polymerase (Pol) complexes > Pol I-V shared regulatory components

Organism: Oryza sativa ssp. indica
Source: MapMan bin assignment (PLAZA 5.0)

RNA biosynthesis > DNA-dependent RNA polymerase (Pol) complexes > Pol I-V shared regulatory components > subunit 3 (1):
- OsR498G0916674500.01

RNA biosynthesis > DNA-dependent RNA polymerase (Pol) complexes > Pol I-V shared regulatory components > subunit 12 (1):
OsR498G0101163300.01

RNA biosynthesis > DNA-dependent RNA polymerase (Pol) complexes > Pol I-V shared regulatory components > subunit 4 (2):
OsR498G0204677000.01 OsR498G0202851200.01

RNA biosynthesis > DNA-dependent RNA polymerase (Pol) complexes > Pol I-V shared regulatory components > subunit 5 (4):
OsR498G0408795600.01, OsR498G0102167600.01, OsR498G1220911200.01, OsR498G1119403600.01

RNA biosynthesis > DNA-dependent RNA polymerase (Pol) complexes > Pol I-V shared regulatory components > subunit 6 (2):
OsR498G0714244000.01, OsR498G0306467200.01

RNA biosynthesis > DNA-dependent RNA polymerase (Pol) complexes > Pol I-V shared regulatory components > subunit 7 (3):
- OsR498G0509774500.01
- OsR498G0510059900.01
- OsR498G0510795400.01

RNA biosynthesis > DNA-dependent RNA polymerase (Pol) complexes > Pol I-V shared regulatory components > subunit 8 (2):
OsR498G0307360000.01 OsR498G0613241800.01

RNA biosynthesis > DNA-dependent RNA polymerase (Pol) complexes > Pol I-V shared regulatory components > subunit 9 (3):
OsR498G0305071300.01 OsR498G0714754000.01 OsR498G1221877300.01

RNA biosynthesis > DNA-dependent RNA polymerase (Pol) complexes > Pol I-V shared regulatory components > subunit 10 (2):
OsR498G1119550500.01 OsR498G1221045900.01

RNA biosynthesis > DNA-dependent RNA polymerase (Pol) complexes > Pol I-V shared regulatory components > subunit 11 (3):
OsR498G1119624600.01 OsR498G0713602200.01 OsR498G1221078200.01

Identifier: 15.1.6
Parent bin: RNA biosynthesis > DNA-dependent RNA polymerase (Pol) complexes
Child terms with annotated genes: RNA biosynthesis > DNA-dependent RNA polymerase (Pol) complexes > Pol I-V shared regulatory components > subunit 3 (1); RNA biosynthesis > DNA-dependent RNA polymerase (Pol) complexes > Pol I-V shared regulatory components > subunit 12 (1); RNA biosynthesis > DNA-dependent RNA polymerase (Pol) complexes > Pol I-V shared regulatory components > subunit 4 (2); RNA biosynthesis > DNA-dependent RNA polymerase (Pol) complexes > Pol I-V shared regulatory components > subunit 5 (4); RNA biosynthesis > DNA-dependent RNA polymerase (Pol) complexes > Pol I-V shared regulatory components > subunit 6 (2); RNA biosynthesis > DNA-dependent RNA polymerase (Pol) complexes > Pol I-V shared regulatory components > subunit 7 (3); RNA biosynthesis > DNA-dependent RNA polymerase (Pol) complexes > Pol I-V shared regulatory components > subunit 8 (2); RNA biosynthesis > DNA-dependent RNA polymerase (Pol) complexes > Pol I-V shared regulatory components > subunit 9 (3); RNA biosynthesis > DNA-dependent RNA polymerase (Pol) complexes > Pol I-V shared regulatory components > subunit 10 (2); RNA biosynthesis > DNA-dependent RNA polymerase (Pol) complexes > Pol I-V shared regulatory components > subunit 11 (3)
